CTP biosynthesis via de novo pathway in Yoonia maricola

Class: Pyrimidine metabolism. Proteins placed by automatic annotation (unreviewed entries).

Sub-pathway: UDP from UMP (UMPK route)
Step 1 of 1: UMP kinase (EC 2.7.4.22). Genes: pyrH (BC777_0796, A0A2M8WLZ9)
  UMP + ATP = UDP + ADP [RHEA:24400]

Sub-pathway: CTP from UDP
Step 2 of 2: CTP synthase (glutamine hydrolyzing) (EC 6.3.4.2). Genes: pyrG (BC777_0056, A0A2M8WJX5)
  UTP + L-glutamine + ATP + H2O = CTP + L-glutamate + ADP + phosphate + 2 H(+) [RHEA:26426]
  UTP + NH4(+) + ATP = CTP + ADP + phosphate + 2 H(+) [RHEA:16597]
  L-glutamine + H2O = L-glutamate + NH4(+) [RHEA:15889]
